Lipid metabolism > fatty acid biosynthesis > acetyl-CoA carboxylation > polymeric acetyl-CoA carboxylase complex > BC-BCCP-BADC subcomplex > biotin carboxyl carrier subunit (BCCP)
Amborella trichopoda, MapMan bin assignment (PLAZA 5.0)

Identifier: 5.1.3.2.3.2
Parent bin: Lipid metabolism > fatty acid biosynthesis > acetyl-CoA carboxylation > polymeric acetyl-CoA carboxylase complex > BC-BCCP-BADC subcomplex

Genes assigned to this bin (2):
- ATR0215G023
- ATR0064G004
